Galactose metabolism in Calditerricola satsumensis

Class: Carbohydrate metabolism. Proteins placed by automatic annotation (unreviewed entries).

Member: UDP-glucose 4-epimerase (EC 5.1.3.2). Genes: GCM10007043_07030 (A0A8J3BC19)
  UDP-alpha-D-glucose = UDP-alpha-D-galactose [RHEA:22168]
